Organism: Zasmidium cellare ATCC 36951. Proteins placed by automatic annotation (unreviewed entries).

Other members. Genes: M409DRAFT_71174 (A0A6A6BWX8), M409DRAFT_70853 (A0A6A6C083), M409DRAFT_29199 (A0A6A6C3M6), M409DRAFT_58594 (A0A6A6C4R4), M409DRAFT_68350 (A0A6A6CAB9), M409DRAFT_68651 (A0A6A6CC23), M409DRAFT_25719 (A0A6A6CDD9), M409DRAFT_21492 (A0A6A6CRD4), M409DRAFT_64864 (A0A6A6CRI5), M409DRAFT_20384 (A0A6A6CSM7), M409DRAFT_63892 (A0A6A6CUA0), M409DRAFT_64944 (A0A6A6CUN0), M409DRAFT_50546 (A0A6A6CY13), M409DRAFT_18264 (A0A6A6CYB1), M409DRAFT_62460 (A0A6A6D019)

Pathway: glycosylphosphatidylinositol-anchor biosynthesis (glycolipid biosynthesis) in Zasmidium cellare ATCC 36951.
